Organism: Spinactinospora alkalitolerans. Proteins placed by automatic annotation (unreviewed entries).

Member: N-acylneuraminate cytidylyltransferase (EC 2.7.7.43). Genes: HDA32_004825 (A0A852U2F5)
  an N-acylneuraminate + CTP = a CMP-N-acyl-beta-neuraminate + diphosphate [RHEA:11344]

Pathway: N-acetylneuraminate metabolism (amino-sugar metabolism) in Spinactinospora alkalitolerans.
